A KEGG organism pathway
Organism: Bifidobacterium adolescentis ATCC 15703 (Prokaryotes > Bacteria > Actinomycetota > Bifidobacterium)
Projected from a reference pathway through KEGG orthologs, so not all of it need apply to this organism.

[Reaction sequence 1]
1) D-Galactose <=> alpha-D-Galactose (R10619, EC 5.1.3.3). Catalysed by aldose 1-epimerase: BAD_1082.
2) alpha-D-Galactose => alpha-D-Galactose 1-phosphate. ATP + alpha-D-Galactose <=> ADP + alpha-D-Galactose 1-phosphate (R01092, EC 2.7.1.6). Catalysed by galactokinase: galK (BAD_1331).
3) alpha-D-Galactose 1-phosphate + UDP-glucose <=> UDP-alpha-D-galactose + D-Glucose 1-phosphate. UDP-glucose + alpha-D-Galactose 1-phosphate <=> D-Glucose 1-phosphate + UDP-alpha-D-galactose (R00955, EC 2.7.7.12). Catalysed by UDPglucose--hexose-1-phosphate uridylyltransferase: galT1 (BAD_1332).
4) UDP-alpha-D-galactose <=> UDP-glucose. UDP-glucose <=> UDP-alpha-D-galactose (R00291, EC 5.1.3.2). Catalysed by UDP-glucose 4-epimerase: galE2 (BAD_0391).

[Further reactions]
- UDP-alpha-D-galactose <=> UDP-alpha-D-galactofuranose (R00505, EC 5.4.99.9). Catalysed by UDP-galactopyranose mutase: gif (BAD_0159).
- Lactose => alpha-D-Glucose + D-Galactose. Lactose + H2O <=> alpha-D-Glucose + D-Galactose (R01678, EC 3.2.1.23). Catalysed by beta-galactosidase: BAD_1582, BAD_1605.
- Galactan => D-Galactose. Galactan + H2O <=> D-Galactose + Galactan (R01105, EC 3.2.1.23). Catalysed by beta-galactosidase: BAD_1582, BAD_1605; beta-galactosidase: BAD_1603, bga (BAD_1211), bgaB (BAD_1401).
- alpha-D-Galactosyl-(1->3)-1D-myo-inositol <=> D-Galactose + myo-Inositol. alpha-D-Galactosyl-(1->3)-1D-myo-inositol + H2O <=> myo-Inositol + D-Galactose (R01194, EC 3.2.1.22). Catalysed by alpha-galactosidase: aga (BAD_1576), BAD_1528, BAD_1525.
- Raffinose => Sucrose. Raffinose + H2O <=> D-Galactose + Sucrose (R01103, EC 3.2.1.22). Catalysed by alpha-galactosidase: aga, BAD_1528, BAD_1525.
- Sucrose => D-Glucose + D-Fructose. Sucrose + H2O <=> D-Fructose + D-Glucose (R00801, EC 3.2.1.10, 3.2.1.20, 3.2.1.26). Catalysed by oligo-1,6-glucosidase: agl (BAD_1571); alpha-glucosidase: aglA (BAD_0971), aglA (BAD_1561), aglA (BAD_0452); beta-fructofuranosidase: cscA (BAD_1150), BAD_1325.
- Raffinose => Melibiose. Raffinose + H2O <=> Melibiose + D-Fructose (R02410, EC 3.2.1.26). Catalysed by beta-fructofuranosidase: cscA, BAD_1325.
- Melibiose => D-Galactose + D-Glucose. Melibiose + H2O <=> D-Galactose + D-Glucose (R01101, EC 3.2.1.22). Catalysed by alpha-galactosidase: aga, BAD_1528, BAD_1525.
- Stachyose => D-Galactose + Raffinose. Stachyose + H2O <=> Raffinose + D-Galactose (R03634, EC 3.2.1.22). Catalysed by alpha-galactosidase: aga, BAD_1528, BAD_1525.
- Stachyose => D-Gal alpha 1->6D-Gal alpha 1->6D-Glucose. Stachyose + H2O <=> D-Gal alpha 1->6D-Gal alpha 1->6D-Glucose + D-Fructose (R03635, EC 3.2.1.26). Catalysed by beta-fructofuranosidase: cscA, BAD_1325.
- D-Gal alpha 1->6D-Gal alpha 1->6D-Glucose => Melibiose + D-Galactose. D-Gal alpha 1->6D-Gal alpha 1->6D-Glucose + H2O <=> D-Galactose + Melibiose (R05549, EC 3.2.1.22). Catalysed by alpha-galactosidase: aga, BAD_1528, BAD_1525.
- D-Glucose 1-phosphate <=> UDP-glucose. UTP + D-Glucose 1-phosphate <=> Diphosphate + UDP-glucose (R00289, EC 2.7.7.9). Catalysed by UTP--glucose-1-phosphate uridylyltransferase: ugpA (BAD_0816).
- D-Glucose 1-phosphate <=> alpha-D-Glucose 6-phosphate (R00959, EC 5.4.2.2). Catalysed by phosphoglucomutase: pgm (BAD_0365).
- 3-beta-D-Galactosyl-sn-glycerol <=> Glycerol + D-Galactose. 3-beta-D-Galactosyl-sn-glycerol + H2O <=> D-Galactose + Glycerol (R01104, EC 3.2.1.22). Catalysed by alpha-galactosidase: aga, BAD_1528, BAD_1525.
- Epimelibiose <=> D-Mannose + D-Galactose. Epimelibiose + H2O <=> D-Mannose + D-Galactose (R01329, EC 3.2.1.22). Catalysed by alpha-galactosidase: aga, BAD_1528, BAD_1525.
- Melibiitol <=> D-Sorbitol + D-Galactose. Melibiitol + H2O <=> D-Sorbitol + D-Galactose (R02926, EC 3.2.1.22). Catalysed by alpha-galactosidase: aga, BAD_1528, BAD_1525.

This pathway is Galactose metabolism - Bifidobacterium adolescentis ATCC 15703.
KEGG pathway bad00052
Class: Metabolism > Carbohydrate metabolism

[Modules complete in this genome]
- Galactose degradation, Leloir pathway, galactose => alpha-D-glucose-1P (M00632)
- UDP-Gal biosynthesis, Gal => UDP-Gal (M00554)
- UDP-Galf biosynthesis, UDP-Glc => UDP-Galf (M01004)
